L-homocysteine biosynthesis in Gelidibacter sediminis

Class: Amino-acid biosynthesis. Proteins placed by automatic annotation (unreviewed entries).

Sub-pathway: L-homocysteine from S-adenosyl-L-homocysteine
Step 1 of 1: adenosylhomocysteinase (EC 3.13.2.1). Genes: ahcY (BXY82_0582, A0A4R7Q6G7)
  S-adenosyl-L-homocysteine + H2O = L-homocysteine + adenosine [RHEA:21708]
